A KEGG organism pathway
Organism: Phytophthora sojae (Eukaryotes > Protists > Stramenopiles > Oomycetes)
Derived from the reference map by orthology, which does not show that the pathway is active here.

## Reactions
L-Aspartate => 4-Phospho-L-aspartate. ATP + L-Aspartate <=> ADP + 4-Phospho-L-aspartate (R00480, EC 2.7.2.4). Catalysed by bifunctional aspartokinase / homoserine dehydrogenase 1: PHYSODRAFT_347295.
Sulfate => Adenylyl sulfate. ATP + Sulfate <=> Diphosphate + Adenylyl sulfate (R00529, EC 2.7.7.4). Catalysed by 3'-phosphoadenosine 5'-phosphosulfate synthase: PHYSODRAFT_354656.

The pathway described above: Monobactam biosynthesis - Phytophthora sojae
KEGG pathway psoj00261
Class: Metabolism > Biosynthesis of other secondary metabolites

Monobactams are beta-lactam antibiotics containing a monocyclic beta-lactam nucleus, which is structurally different from penicillin and cephalosporin core structures with another fused ring. This diagram shows biosynthesis of nocardicin A, a naturally occurring monobactam, via the pentapeptide formed by condensation of L-4-hydroxyphenylglycine (L-pHPG), L-arginine and L-serine. Other naturally occurring monobactams are also shown but the biosynthetic pathway is not yet fully characterized. Sulfazecin and other 3-aminomonobactamic acid derivatives are derived from serine or threonine, and tabtoxinine-beta-lactam is a phytotoxin. Aztreonam, a synthetic monobactam originally isolated as SQ 26,180 from Chromobacterium violaceum, is the first clinically used monobactam.
